Thiamine diphosphate biosynthesis in Escherichia coli S88

Class: Cofactor biosynthesis. Proteins placed by automatic annotation (unreviewed entries).

Sub-pathway: thiamine phosphate from 4-amino-2-methyl-5-diphosphomethylpyrimidine and 4-methyl-5-(2-phosphoethyl)-thiazole
Step 1 of 1: thiamine phosphate synthase (EC 2.5.1.3). Genes: thiE (ECS88_4454, B7MIX9)
  4-methyl-5-(2-phosphooxyethyl)-thiazole + 4-amino-2-methyl-5-(diphosphooxymethyl)pyrimidine + H(+) = thiamine phosphate + diphosphate [RHEA:22328]
  2-(2-carboxy-4-methylthiazol-5-yl)ethyl phosphate + 4-amino-2-methyl-5-(diphosphooxymethyl)pyrimidine + 2 H(+) = thiamine phosphate + CO2 + diphosphate [RHEA:47848]
  2-[(2R,5Z)-2-carboxy-4-methylthiazol-5(2H)-ylidene]ethyl phosphate + 4-amino-2-methyl-5-(diphosphooxymethyl)pyrimidine + 2 H(+) = thiamine phosphate + CO2 + diphosphate [RHEA:47844]

Sub-pathway: thiamine diphosphate from thiamine phosphate
Step 1 of 1: thiamine-phosphate kinase (EC 2.7.4.16). Genes: thiL (ECS88_0412, B7MD75)
  thiamine phosphate + ATP = thiamine diphosphate + ADP [RHEA:15913]

Not placed at a step:
Other members. Genes: thiD (ECS88_2245, B7MEF8)
